L-histidine biosynthesis in Streptomyces atratus

Class: Amino-acid biosynthesis. Proteins placed by automatic annotation (unreviewed entries).

Sub-pathway: L-histidine from 5-phospho-alpha-D-ribose 1-diphosphate
Step 1 of 9: ATP phosphoribosyltransferase (EC 2.4.2.17). Genes: hisG (SAMN02787144_104620, A0A1K2F9C7)
  1-(5-phospho-beta-D-ribosyl)-ATP + diphosphate = 5-phospho-alpha-D-ribose 1-diphosphate + ATP [RHEA:18473]
Step 2 of 9: phosphoribosyl-ATP diphosphatase (EC 3.6.1.31). Genes: hisE (C5746_07615, A0A1K2F9F7)
  1-(5-phospho-beta-D-ribosyl)-ATP + H2O = 1-(5-phospho-beta-D-ribosyl)-5'-AMP + diphosphate + H(+) [RHEA:22828]
Step 3 of 9: phosphoribosyl-AMP cyclohydrolase (EC 3.5.4.19); phosphoribosyl-ATP diphosphatase (EC 3.6.1.31). Genes: hisI (SAMN02787144_1001257, A0A1K1TU27)
  1-(5-phospho-beta-D-ribosyl)-5'-AMP + H2O = 1-(5-phospho-beta-D-ribosyl)-5-[(5-phospho-beta-D-ribosylamino)methylideneamino]imidazole-4-carboxamide [RHEA:20049]
  1-(5-phospho-beta-D-ribosyl)-ATP + H2O = 1-(5-phospho-beta-D-ribosyl)-5'-AMP + diphosphate + H(+) [RHEA:22828]
Step 4 of 9: 1-(5-phosphoribosyl)-5-[(5-phosphoribosylamino)methylideneamino]imidazole-4-carboxamide isomerase (EC 5.3.1.16); phosphoribosylanthranilate isomerase (EC 5.3.1.24). Genes: priA (SAMN02787144_1001263, A0A1K1TW21)
  1-(5-phospho-beta-D-ribosyl)-5-[(5-phospho-beta-D-ribosylamino)methylideneamino]imidazole-4-carboxamide = 5-[(5-phospho-1-deoxy-D-ribulos-1-ylimino)methylamino]-1-(5-phospho-beta-D-ribosyl)imidazole-4-carboxamide [RHEA:15469]
  N-(5-phospho-beta-D-ribosyl)anthranilate = 1-(2-carboxyphenylamino)-1-deoxy-D-ribulose 5-phosphate [RHEA:21540]
Step 5 of 9: imidazole glycerol-phosphate synthase (EC 4.3.2.10). Genes: hisF (SAMN02787144_1001261, A0A1K1TUJ3)
  5-[(5-phospho-1-deoxy-D-ribulos-1-ylimino)methylamino]-1-(5-phospho-beta-D-ribosyl)imidazole-4-carboxamide + L-glutamine = D-erythro-1-(imidazol-4-yl)glycerol 3-phosphate + 5-amino-1-(5-phospho-beta-D-ribosyl)imidazole-4-carboxamide + L-glutamate + H(+) [RHEA:24793]
Step 5 of 9: imidazole glycerol-phosphate synthase (EC 4.3.2.10); glutaminase (EC 3.5.1.2). Genes: hisH (SAMN02787144_1001264, A0A1K1TW47)
  5-[(5-phospho-1-deoxy-D-ribulos-1-ylimino)methylamino]-1-(5-phospho-beta-D-ribosyl)imidazole-4-carboxamide + L-glutamine = D-erythro-1-(imidazol-4-yl)glycerol 3-phosphate + 5-amino-1-(5-phospho-beta-D-ribosyl)imidazole-4-carboxamide + L-glutamate + H(+) [RHEA:24793]
  L-glutamine + H2O = L-glutamate + NH4(+) [RHEA:15889]
Step 6 of 9: imidazoleglycerol-phosphate dehydratase (EC 4.2.1.19). Genes: hisB (SAMN02787144_1001266, A0A1K1TVJ7)
  D-erythro-1-(imidazol-4-yl)glycerol 3-phosphate = 3-(imidazol-4-yl)-2-oxopropyl phosphate + H2O [RHEA:11040]
Step 7 of 9: histidinol-phosphate transaminase (EC 2.6.1.9). Genes: hisC (SAMN02787144_1001267, A0A1K1TV18)
  L-histidinol phosphate + 2-oxoglutarate = 3-(imidazol-4-yl)-2-oxopropyl phosphate + L-glutamate [RHEA:23744]
Step 8 of 9: histidinol-phosphatase (EC 3.1.3.15). Genes: SAMN02787144_1002150 (A0A1K1VX07)
  L-histidinol phosphate + H2O = L-histidinol + phosphate [RHEA:14465]
Step 9 of 9: histidinol dehydrogenase (EC 1.1.1.23). Genes: hisD (SAMN02787144_1001268, A0A1K1TVA6)
  L-histidinol + 2 NAD(+) + H2O = L-histidine + 2 NADH + 3 H(+) [RHEA:20641]
